S-adenosyl-L-methionine biosynthesis in Aureitalea marina

Class: Amino-acid biosynthesis. Proteins placed by automatic annotation (unreviewed entries).

Sub-pathway: S-adenosyl-L-methionine from L-methionine
Step 1 of 1: methionine adenosyltransferase (EC 2.5.1.6). Genes: metK (BST85_00945, A0A2S7KLW3)
  L-methionine + ATP + H2O = S-adenosyl-L-methionine + phosphate + diphosphate [RHEA:21080]
